Organism: Oryza rufipogon
Source: PlantRegMap (part 1 of 8)
Method: promoter scan with the factor's binding motif, no further support

Genes with the motif in their promoter (16570):
EPlORUG00000000003 EPlORUG00000000004 EPlORUG00000000006 EPlORUG00000000034 EPlORUG00000000035 EPlORUG00000000037 EPlORUG00000000039 EPlORUG00000000050 EPlORUG00000000051 EPlORUG00000000055 EPlORUG00000000064 EPlORUG00000000077 EPlORUG00000000085 EPlORUG00000000108 EPlORUG00000000109 EPlORUG00000000110 EPlORUG00000000111 EPlORUG00000000119 EPlORUG00000000128 EPlORUG00000000131 EPlORUG00000000153 EPlORUG00000000156 EPlORUG00000000180 EPlORUG00000000209 EPlORUG00000000226
EPlORUG00000000232 EPlORUG00000000238 EPlORUG00000000301 EPlORUG00000000303 EPlORUG00000000306 EPlORUG00000000309 EPlORUG00000000310 EPlORUG00000000311 EPlORUG00000000312 EPlORUG00000000313 EPlORUG00000000314 EPlORUG00000000315 EPlORUG00000000316 EPlORUG00000000317 EPlORUG00000000318 EPlORUG00000000320 EPlORUG00000000321 EPlORUG00000000322 EPlORUG00000000323 EPlORUG00000000324 EPlORUG00000000325 EPlORUG00000000326 EPlORUG00000000327 EPlORUG00000000328 EPlORUG00000000329
EPlORUG00000000330 EPlORUG00000000331 EPlORUG00000000338 EPlORUG00000000340 EPlORUG00000000343 EPlORUG00000000347 EPlORUG00000000350 EPlORUG00000000352 EPlORUG00000000366 EPlORUG00000000369 EPlORUG00000000375 EPlORUG00000000380 EPlORUG00000000385 EPlORUG00000000386 EPlORUG00000000390 EPlORUG00000000396 EPlORUG00000000402 EPlORUG00000000403 EPlORUG00000000408 EPlORUG00000000413 EPlORUG00000000421 EPlORUG00000000426 EPlORUG00000000441 EPlORUG00000000455 EPlORUG00000000467
EPlORUG00000000474 EPlORUG00000000482 EPlORUG00000000483 EPlORUG00000000484 EPlORUG00000000487 EPlORUG00000000494 EPlORUG00000000505 EPlORUG00000000506 EPlORUG00000000508 EPlORUG00000000512 EPlORUG00000000513 EPlORUG00000000520 EPlORUG00000000523 EPlORUG00000000525 EPlORUG00000000535 EPlORUG00000000539 EPlORUG00000000543 EPlORUG00000000546 EPlORUG00000000547 EPlORUG00000000551 EPlORUG00000000552 EPlORUG00000000565 EPlORUG00000000574 EPlORUG00000000589 EPlORUG00000000595
EPlORUG00000000596 EPlORUG00000000610 EPlORUG00000000618 EPlORUG00000000628 EPlORUG00000000633 EPlORUG00000000640 EPlORUG00000000642 EPlORUG00000000652 EPlORUG00000000659 EPlORUG00000000665 EPlORUG00000000675 EPlORUG00000000676 EPlORUG00000000679 EPlORUG00000000685 EPlORUG00000000687 EPlORUG00000000709 EPlORUG00000000711 EPlORUG00000000712 EPlORUG00000000713 EPlORUG00000000716 EPlORUG00000000721 EPlORUG00000000726 EPlORUG00000000739 EPlORUG00000000746 EPlORUG00000000787
EPlORUG00000000788 EPlORUG00000000805 EPlORUG00000000813 EPlORUG00000000818 EPlORUG00000000833 EPlORUG00000000836 EPlORUG00000000854 EPlORUG00000000885 EPlORUG00000000892 EPlORUG00000000903 EPlORUG00000000904 EPlORUG00000000907 EPlORUG00000000916 EPlORUG00000000941 EPlORUG00000001029 EPlORUG00000001049 EPlORUG00000001066 EPlORUG00000001102 EPlORUG00000001135 EPlORUG00000001176 EPlORUG00000001279 EPlORUG00000001352 EPlORUG00000001419 EPlORUG00000001438 EPlORUG00000001486
EPlORUG00000001514 EPlORUG00000001517 EPlORUG00000001562 EPlORUG00000001577 EPlORUG00000001720 EPlORUG00000001736 EPlORUG00000001767 EPlORUG00000001769 EPlORUG00000001771 EPlORUG00000001774 EPlORUG00000001808 EPlORUG00000001824 EPlORUG00000001832 EPlORUG00000001836 EPlORUG00000001840 EPlORUG00000001848 EPlORUG00000001866 EPlORUG00000001878 EPlORUG00000001890 EPlORUG00000001894 EPlORUG00000001896 EPlORUG00000002198 EPlORUG00000002311 EPlORUG00000002312 EPlORUG00000002317
EPlORUG00000002326 EPlORUG00000002337 EPlORUG00000002351 EPlORUG00000002359 EPlORUG00000002367 EPlORUG00000002382 EPlORUG00000002416 EPlORUG00000002423 EPlORUG00000002427 EPlORUG00000002428 EPlORUG00000002430 EPlORUG00000002434 EPlORUG00000002435 EPlORUG00000002436 EPlORUG00000002448 EPlORUG00000002450 EPlORUG00000002465 EPlORUG00000002467 EPlORUG00000002481 EPlORUG00000002516 EPlORUG00000002558 EPlORUG00000002559 EPlORUG00000002562 EPlORUG00000002564 EPlORUG00000002590
EPlORUG00000002602 EPlORUG00000002614 EPlORUG00000002618 EPlORUG00000002626 EPlORUG00000002630 EPlORUG00000002636 EPlORUG00000002664 EPlORUG00000002671 EPlORUG00000002683 EPlORUG00000002685 EPlORUG00000002688 EPlORUG00000002690 EPlORUG00000002698 EPlORUG00000002718 EPlORUG00000002722 EPlORUG00000002732 EPlORUG00000002753 EPlORUG00000002758 EPlORUG00000002769 EPlORUG00000002770 EPlORUG00000002773 EPlORUG00000002774 EPlORUG00000002780 EPlORUG00000002787 EPlORUG00000002810
EPlORUG00000002828 EPlORUG00000002834 EPlORUG00000002840 EPlORUG00000002842 EPlORUG00000002860 EPlORUG00000002867 EPlORUG00000002877 EPlORUG00000002879 EPlORUG00000002912 EPlORUG00000002920 EPlORUG00000002922 EPlORUG00000002924 EPlORUG00000002935 EPlORUG00000002936 EPlORUG00000002947 EPlORUG00000002949 EPlORUG00000002951 EPlORUG00000002956 EPlORUG00000002959 EPlORUG00000002988 EPlORUG00000003000 EPlORUG00000003019 EPlORUG00000003025 EPlORUG00000003029 EPlORUG00000003059
EPlORUG00000003067 EPlORUG00000003069 EPlORUG00000003079 EPlORUG00000003094 EPlORUG00000003097 EPlORUG00000003098 EPlORUG00000003099 EPlORUG00000003102 EPlORUG00000003109 EPlORUG00000003110 EPlORUG00000003137 EPlORUG00000003140 EPlORUG00000003156 EPlORUG00000003170 EPlORUG00000003192 EPlORUG00000003195 EPlORUG00000003202 EPlORUG00000003207 EPlORUG00000003211 EPlORUG00000003213 ORUFI01G00010 ORUFI01G00030 ORUFI01G00050 ORUFI01G00090 ORUFI01G00100
ORUFI01G00210 ORUFI01G00230 ORUFI01G00240 ORUFI01G00270 ORUFI01G00280 ORUFI01G00300 ORUFI01G00330 ORUFI01G00380 ORUFI01G00390 ORUFI01G00440 ORUFI01G00450 ORUFI01G00490 ORUFI01G00500 ORUFI01G00510 ORUFI01G00560 ORUFI01G00580 ORUFI01G00590 ORUFI01G00620 ORUFI01G00650 ORUFI01G00660 ORUFI01G00670 ORUFI01G00750 ORUFI01G00780 ORUFI01G00860 ORUFI01G00870
ORUFI01G00880 ORUFI01G00900 ORUFI01G00930 ORUFI01G00940 ORUFI01G00960 ORUFI01G00970 ORUFI01G01010 ORUFI01G01070 ORUFI01G01080 ORUFI01G01180 ORUFI01G01220 ORUFI01G01230 ORUFI01G01240 ORUFI01G01250 ORUFI01G01280 ORUFI01G01300 ORUFI01G01330 ORUFI01G01340 ORUFI01G01360 ORUFI01G01370 ORUFI01G01420 ORUFI01G01430 ORUFI01G01470 ORUFI01G01480 ORUFI01G01510
ORUFI01G01520 ORUFI01G01540 ORUFI01G01560 ORUFI01G01570 ORUFI01G01580 ORUFI01G01630 ORUFI01G01650 ORUFI01G01660 ORUFI01G01680 ORUFI01G01760 ORUFI01G01780 ORUFI01G01810 ORUFI01G01820 ORUFI01G01840 ORUFI01G01850 ORUFI01G01870 ORUFI01G01890 ORUFI01G01900 ORUFI01G01930 ORUFI01G01960 ORUFI01G01970 ORUFI01G01990 ORUFI01G02020 ORUFI01G02030 ORUFI01G02050
ORUFI01G02070 ORUFI01G02080 ORUFI01G02090 ORUFI01G02100 ORUFI01G02180 ORUFI01G02210 ORUFI01G02220 ORUFI01G02230 ORUFI01G02250 ORUFI01G02260 ORUFI01G02300 ORUFI01G02310 ORUFI01G02380 ORUFI01G02410 ORUFI01G02430 ORUFI01G02450 ORUFI01G02520 ORUFI01G02560 ORUFI01G02570 ORUFI01G02580 ORUFI01G02590 ORUFI01G02610 ORUFI01G02620 ORUFI01G02640 ORUFI01G02660
ORUFI01G02680 ORUFI01G02710 ORUFI01G02720 ORUFI01G02750 ORUFI01G02760 ORUFI01G02780 ORUFI01G02820 ORUFI01G02830 ORUFI01G02850 ORUFI01G02860 ORUFI01G02870 ORUFI01G02880 ORUFI01G02900 ORUFI01G02960 ORUFI01G02980 ORUFI01G02990 ORUFI01G03000 ORUFI01G03020 ORUFI01G03030 ORUFI01G03060 ORUFI01G03080 ORUFI01G03090 ORUFI01G03100 ORUFI01G03130 ORUFI01G03140
ORUFI01G03180 ORUFI01G03190 ORUFI01G03200 ORUFI01G03210 ORUFI01G03220 ORUFI01G03230 ORUFI01G03240 ORUFI01G03260 ORUFI01G03270 ORUFI01G03290 ORUFI01G03330 ORUFI01G03340 ORUFI01G03360 ORUFI01G03370 ORUFI01G03400 ORUFI01G03420 ORUFI01G03450 ORUFI01G03460 ORUFI01G03470 ORUFI01G03500 ORUFI01G03520 ORUFI01G03550 ORUFI01G03590 ORUFI01G03630 ORUFI01G03660
ORUFI01G03720 ORUFI01G03730 ORUFI01G03750 ORUFI01G03800 ORUFI01G03820 ORUFI01G03830 ORUFI01G03840 ORUFI01G03850 ORUFI01G03860 ORUFI01G03880 ORUFI01G03890 ORUFI01G03940 ORUFI01G03950 ORUFI01G03960 ORUFI01G03980 ORUFI01G03990 ORUFI01G04000 ORUFI01G04010 ORUFI01G04030 ORUFI01G04040 ORUFI01G04060 ORUFI01G04130 ORUFI01G04140 ORUFI01G04180 ORUFI01G04190
ORUFI01G04200 ORUFI01G04210 ORUFI01G04240 ORUFI01G04250 ORUFI01G04280 ORUFI01G04300 ORUFI01G04320 ORUFI01G04350 ORUFI01G04360 ORUFI01G04400 ORUFI01G04410 ORUFI01G04430 ORUFI01G04450 ORUFI01G04470 ORUFI01G04530 ORUFI01G04540 ORUFI01G04600 ORUFI01G04640 ORUFI01G04650 ORUFI01G04670 ORUFI01G04680 ORUFI01G04700 ORUFI01G04770 ORUFI01G04780 ORUFI01G04790
ORUFI01G04810 ORUFI01G04820 ORUFI01G04840 ORUFI01G04860 ORUFI01G04870 ORUFI01G04910 ORUFI01G04920 ORUFI01G04950 ORUFI01G04980 ORUFI01G04990 ORUFI01G05040 ORUFI01G05050 ORUFI01G05070 ORUFI01G05080 ORUFI01G05100 ORUFI01G05120 ORUFI01G05130 ORUFI01G05140 ORUFI01G05160 ORUFI01G05170 ORUFI01G05180 ORUFI01G05230 ORUFI01G05260 ORUFI01G05290 ORUFI01G05300
ORUFI01G05320 ORUFI01G05330 ORUFI01G05340 ORUFI01G05410 ORUFI01G05420 ORUFI01G05460 ORUFI01G05480 ORUFI01G05500 ORUFI01G05520 ORUFI01G05530 ORUFI01G05540 ORUFI01G05560 ORUFI01G05570 ORUFI01G05580 ORUFI01G05590 ORUFI01G05600 ORUFI01G05610 ORUFI01G05620 ORUFI01G05640 ORUFI01G05650 ORUFI01G05680 ORUFI01G05710 ORUFI01G05720 ORUFI01G05740 ORUFI01G05760
ORUFI01G05810 ORUFI01G05850 ORUFI01G05860 ORUFI01G05890 ORUFI01G05910 ORUFI01G05920 ORUFI01G05930 ORUFI01G05940 ORUFI01G05960 ORUFI01G05970 ORUFI01G05990 ORUFI01G06060 ORUFI01G06070 ORUFI01G06090 ORUFI01G06120 ORUFI01G06130 ORUFI01G06150 ORUFI01G06160 ORUFI01G06170 ORUFI01G06180 ORUFI01G06190 ORUFI01G06200 ORUFI01G06220 ORUFI01G06230 ORUFI01G06250
ORUFI01G06260 ORUFI01G06290 ORUFI01G06320 ORUFI01G06360 ORUFI01G06390 ORUFI01G06400 ORUFI01G06440 ORUFI01G06450 ORUFI01G06470 ORUFI01G06480 ORUFI01G06490 ORUFI01G06510 ORUFI01G06530 ORUFI01G06560 ORUFI01G06570 ORUFI01G06580 ORUFI01G06590 ORUFI01G06630 ORUFI01G06670 ORUFI01G06680 ORUFI01G06690 ORUFI01G06720 ORUFI01G06730 ORUFI01G06740 ORUFI01G06760
ORUFI01G06770 ORUFI01G06800 ORUFI01G06810 ORUFI01G06820 ORUFI01G06830 ORUFI01G06840 ORUFI01G06860 ORUFI01G06870 ORUFI01G06880 ORUFI01G06890 ORUFI01G06900 ORUFI01G06910 ORUFI01G06920 ORUFI01G06940 ORUFI01G06950 ORUFI01G06960 ORUFI01G07000 ORUFI01G07010 ORUFI01G07040 ORUFI01G07050 ORUFI01G07060 ORUFI01G07070 ORUFI01G07100 ORUFI01G07110 ORUFI01G07120
ORUFI01G07140 ORUFI01G07150 ORUFI01G07240 ORUFI01G07260 ORUFI01G07270 ORUFI01G07280 ORUFI01G07330 ORUFI01G07350 ORUFI01G07390 ORUFI01G07410 ORUFI01G07450 ORUFI01G07490 ORUFI01G07500 ORUFI01G07520 ORUFI01G07530 ORUFI01G07560 ORUFI01G07570 ORUFI01G07620 ORUFI01G07640 ORUFI01G07670 ORUFI01G07680 ORUFI01G07690 ORUFI01G07740 ORUFI01G07770 ORUFI01G07800
ORUFI01G07810 ORUFI01G07850 ORUFI01G07920 ORUFI01G07960 ORUFI01G07990 ORUFI01G08040 ORUFI01G08050 ORUFI01G08070 ORUFI01G08080 ORUFI01G08090 ORUFI01G08130 ORUFI01G08150 ORUFI01G08160 ORUFI01G08210 ORUFI01G08230 ORUFI01G08250 ORUFI01G08260 ORUFI01G08270 ORUFI01G08290 ORUFI01G08320 ORUFI01G08340 ORUFI01G08350 ORUFI01G08380 ORUFI01G08390 ORUFI01G08420
ORUFI01G08440 ORUFI01G08460 ORUFI01G08470 ORUFI01G08490 ORUFI01G08530 ORUFI01G08540 ORUFI01G08550 ORUFI01G08560 ORUFI01G08570 ORUFI01G08670 ORUFI01G08690 ORUFI01G08700 ORUFI01G08710 ORUFI01G08720 ORUFI01G08730 ORUFI01G08760 ORUFI01G08770 ORUFI01G08840 ORUFI01G08860 ORUFI01G08880 ORUFI01G08890 ORUFI01G08920 ORUFI01G08930 ORUFI01G08940 ORUFI01G08950
ORUFI01G08960 ORUFI01G08980 ORUFI01G08990 ORUFI01G09040 ORUFI01G09070 ORUFI01G09090 ORUFI01G09110 ORUFI01G09140 ORUFI01G09170 ORUFI01G09190 ORUFI01G09210 ORUFI01G09260 ORUFI01G09270 ORUFI01G09280 ORUFI01G09310 ORUFI01G09320 ORUFI01G09340 ORUFI01G09360 ORUFI01G09370 ORUFI01G09380 ORUFI01G09430 ORUFI01G09440 ORUFI01G09480 ORUFI01G09510 ORUFI01G09530
ORUFI01G09550 ORUFI01G09580 ORUFI01G09590 ORUFI01G09600 ORUFI01G09610 ORUFI01G09650 ORUFI01G09660 ORUFI01G09680 ORUFI01G09740 ORUFI01G09750 ORUFI01G09760 ORUFI01G09770 ORUFI01G09790 ORUFI01G09820 ORUFI01G09830 ORUFI01G09840 ORUFI01G09850 ORUFI01G09860 ORUFI01G09870 ORUFI01G09880 ORUFI01G09890 ORUFI01G09910 ORUFI01G09940 ORUFI01G09950 ORUFI01G09960
ORUFI01G10010 ORUFI01G10020 ORUFI01G10030 ORUFI01G10040 ORUFI01G10070 ORUFI01G10080 ORUFI01G10120 ORUFI01G10150 ORUFI01G10220 ORUFI01G10280 ORUFI01G10300 ORUFI01G10320 ORUFI01G10340 ORUFI01G10350 ORUFI01G10360 ORUFI01G10370 ORUFI01G10380 ORUFI01G10400 ORUFI01G10430 ORUFI01G10440 ORUFI01G10470 ORUFI01G10480 ORUFI01G10500 ORUFI01G10510 ORUFI01G10550
ORUFI01G10560 ORUFI01G10580 ORUFI01G10610 ORUFI01G10620 ORUFI01G10630 ORUFI01G10650 ORUFI01G10680 ORUFI01G10700 ORUFI01G10710 ORUFI01G10720 ORUFI01G10760 ORUFI01G10780 ORUFI01G10800 ORUFI01G10810 ORUFI01G10820 ORUFI01G10830 ORUFI01G10840 ORUFI01G10850 ORUFI01G10870 ORUFI01G10900 ORUFI01G10930 ORUFI01G10960 ORUFI01G10970 ORUFI01G11000 ORUFI01G11040
ORUFI01G11090 ORUFI01G11100 ORUFI01G11140 ORUFI01G11150 ORUFI01G11160 ORUFI01G11200 ORUFI01G11210 ORUFI01G11230 ORUFI01G11250 ORUFI01G11260 ORUFI01G11300 ORUFI01G11310 ORUFI01G11320 ORUFI01G11330 ORUFI01G11370 ORUFI01G11380 ORUFI01G11390 ORUFI01G11400 ORUFI01G11420 ORUFI01G11430 ORUFI01G11440 ORUFI01G11460 ORUFI01G11470 ORUFI01G11500 ORUFI01G11510
ORUFI01G11520 ORUFI01G11530 ORUFI01G11540 ORUFI01G11550 ORUFI01G11560 ORUFI01G11580 ORUFI01G11590 ORUFI01G11600 ORUFI01G11610 ORUFI01G11640 ORUFI01G11660 ORUFI01G11670 ORUFI01G11710 ORUFI01G11760 ORUFI01G11770 ORUFI01G11790 ORUFI01G11850 ORUFI01G11860 ORUFI01G11870 ORUFI01G11880 ORUFI01G11890 ORUFI01G11900 ORUFI01G11920 ORUFI01G11940 ORUFI01G11970
ORUFI01G11980 ORUFI01G11990 ORUFI01G12020 ORUFI01G12050 ORUFI01G12080 ORUFI01G12100 ORUFI01G12120 ORUFI01G12130 ORUFI01G12140 ORUFI01G12150 ORUFI01G12170 ORUFI01G12190 ORUFI01G12200 ORUFI01G12210 ORUFI01G12220 ORUFI01G12230 ORUFI01G12250 ORUFI01G12270 ORUFI01G12340 ORUFI01G12370 ORUFI01G12390 ORUFI01G12410 ORUFI01G12420 ORUFI01G12430 ORUFI01G12440
ORUFI01G12450 ORUFI01G12460 ORUFI01G12470 ORUFI01G12480 ORUFI01G12490 ORUFI01G12520 ORUFI01G12530 ORUFI01G12550 ORUFI01G12560 ORUFI01G12570 ORUFI01G12620 ORUFI01G12630 ORUFI01G12650 ORUFI01G12660 ORUFI01G12690 ORUFI01G12720 ORUFI01G12730 ORUFI01G12740 ORUFI01G12760 ORUFI01G12770 ORUFI01G12790 ORUFI01G12810 ORUFI01G12820 ORUFI01G12830 ORUFI01G12860
ORUFI01G12880 ORUFI01G12950 ORUFI01G12960 ORUFI01G12980 ORUFI01G12990 ORUFI01G13050 ORUFI01G13060 ORUFI01G13080 ORUFI01G13090 ORUFI01G13100 ORUFI01G13110 ORUFI01G13120 ORUFI01G13140 ORUFI01G13150 ORUFI01G13250 ORUFI01G13260 ORUFI01G13280 ORUFI01G13310 ORUFI01G13330 ORUFI01G13340 ORUFI01G13360 ORUFI01G13370 ORUFI01G13430 ORUFI01G13440 ORUFI01G13450
ORUFI01G13460 ORUFI01G13470 ORUFI01G13480 ORUFI01G13540 ORUFI01G13580 ORUFI01G13590 ORUFI01G13640 ORUFI01G13670 ORUFI01G13680 ORUFI01G13700 ORUFI01G13720 ORUFI01G13750 ORUFI01G13770 ORUFI01G13790 ORUFI01G13820 ORUFI01G13860 ORUFI01G13880 ORUFI01G13910 ORUFI01G13920 ORUFI01G13930 ORUFI01G13940 ORUFI01G13960 ORUFI01G13980 ORUFI01G13990 ORUFI01G14010
ORUFI01G14020 ORUFI01G14040 ORUFI01G14070 ORUFI01G14100 ORUFI01G14110 ORUFI01G14120 ORUFI01G14170 ORUFI01G14200 ORUFI01G14280 ORUFI01G14320 ORUFI01G14330 ORUFI01G14340 ORUFI01G14370 ORUFI01G14390 ORUFI01G14400 ORUFI01G14430 ORUFI01G14440 ORUFI01G14450 ORUFI01G14460 ORUFI01G14500 ORUFI01G14510 ORUFI01G14540 ORUFI01G14580 ORUFI01G14590 ORUFI01G14620
ORUFI01G14650 ORUFI01G14660 ORUFI01G14700 ORUFI01G14720 ORUFI01G14740 ORUFI01G14750 ORUFI01G14760 ORUFI01G14780 ORUFI01G14810 ORUFI01G14820 ORUFI01G14860 ORUFI01G14880 ORUFI01G14910 ORUFI01G14920 ORUFI01G14930 ORUFI01G14940 ORUFI01G14950 ORUFI01G14960 ORUFI01G14990 ORUFI01G15000 ORUFI01G15010 ORUFI01G15060 ORUFI01G15110 ORUFI01G15120 ORUFI01G15140
ORUFI01G15150 ORUFI01G15160 ORUFI01G15170 ORUFI01G15180 ORUFI01G15200 ORUFI01G15220 ORUFI01G15240 ORUFI01G15260 ORUFI01G15270 ORUFI01G15280 ORUFI01G15290 ORUFI01G15300 ORUFI01G15310 ORUFI01G15350 ORUFI01G15390 ORUFI01G15410 ORUFI01G15420 ORUFI01G15460 ORUFI01G15510 ORUFI01G15530 ORUFI01G15540 ORUFI01G15550 ORUFI01G15560 ORUFI01G15570 ORUFI01G15590
ORUFI01G15600 ORUFI01G15660 ORUFI01G15670 ORUFI01G15680 ORUFI01G15730 ORUFI01G15740 ORUFI01G15760 ORUFI01G15770 ORUFI01G15790 ORUFI01G15800 ORUFI01G15820 ORUFI01G15840 ORUFI01G15860 ORUFI01G15910 ORUFI01G15950 ORUFI01G15990 ORUFI01G16000 ORUFI01G16020 ORUFI01G16060 ORUFI01G16090 ORUFI01G16100 ORUFI01G16140 ORUFI01G16180 ORUFI01G16220 ORUFI01G16270
ORUFI01G16310 ORUFI01G16360 ORUFI01G16370 ORUFI01G16380 ORUFI01G16460 ORUFI01G16470 ORUFI01G16480 ORUFI01G16530 ORUFI01G16540 ORUFI01G16560 ORUFI01G16570 ORUFI01G16610 ORUFI01G16620 ORUFI01G16630 ORUFI01G16650 ORUFI01G16670 ORUFI01G16730 ORUFI01G16770 ORUFI01G16780 ORUFI01G16810 ORUFI01G16820 ORUFI01G16880 ORUFI01G16960 ORUFI01G16990 ORUFI01G17000
ORUFI01G17010 ORUFI01G17040 ORUFI01G17090 ORUFI01G17100 ORUFI01G17180 ORUFI01G17210 ORUFI01G17220 ORUFI01G17240 ORUFI01G17250 ORUFI01G17270 ORUFI01G17280 ORUFI01G17290 ORUFI01G17320 ORUFI01G17340 ORUFI01G17370 ORUFI01G17380 ORUFI01G17460 ORUFI01G17500 ORUFI01G17570 ORUFI01G17590 ORUFI01G17650 ORUFI01G17660 ORUFI01G17670 ORUFI01G17700 ORUFI01G17710
ORUFI01G17750 ORUFI01G17760 ORUFI01G17780 ORUFI01G17790 ORUFI01G17830 ORUFI01G17880 ORUFI01G17890 ORUFI01G17900 ORUFI01G17920 ORUFI01G17960 ORUFI01G18040 ORUFI01G18070 ORUFI01G18080 ORUFI01G18100 ORUFI01G18120 ORUFI01G18130 ORUFI01G18140 ORUFI01G18220 ORUFI01G18240 ORUFI01G18270 ORUFI01G18280 ORUFI01G18290 ORUFI01G18300 ORUFI01G18350 ORUFI01G18360
ORUFI01G18390 ORUFI01G18400 ORUFI01G18610 ORUFI01G18630 ORUFI01G18690 ORUFI01G18700 ORUFI01G18730 ORUFI01G18750 ORUFI01G18760 ORUFI01G18770 ORUFI01G18790 ORUFI01G18840 ORUFI01G18860 ORUFI01G18880 ORUFI01G18910 ORUFI01G18930 ORUFI01G18970 ORUFI01G18980 ORUFI01G19020 ORUFI01G19030 ORUFI01G19090 ORUFI01G19100 ORUFI01G19120 ORUFI01G19150 ORUFI01G19160
ORUFI01G19180 ORUFI01G19260 ORUFI01G19290 ORUFI01G19300 ORUFI01G19320 ORUFI01G19330 ORUFI01G19380 ORUFI01G19400 ORUFI01G19420 ORUFI01G19450 ORUFI01G19480 ORUFI01G19490 ORUFI01G19530 ORUFI01G19560 ORUFI01G19570 ORUFI01G19580 ORUFI01G19590 ORUFI01G19600 ORUFI01G19610 ORUFI01G19630 ORUFI01G19650 ORUFI01G19660 ORUFI01G19670 ORUFI01G19740 ORUFI01G19750
ORUFI01G19810 ORUFI01G19830 ORUFI01G19840 ORUFI01G19860 ORUFI01G19870 ORUFI01G19890 ORUFI01G19900 ORUFI01G19920 ORUFI01G19980 ORUFI01G20030 ORUFI01G20060 ORUFI01G20070 ORUFI01G20120 ORUFI01G20150 ORUFI01G20210 ORUFI01G20240 ORUFI01G20250 ORUFI01G20260 ORUFI01G20290 ORUFI01G20300 ORUFI01G20360 ORUFI01G20370 ORUFI01G20380 ORUFI01G20410 ORUFI01G20440
ORUFI01G20470 ORUFI01G20480 ORUFI01G20490 ORUFI01G20520 ORUFI01G20530 ORUFI01G20550 ORUFI01G20570 ORUFI01G20590 ORUFI01G20610 ORUFI01G20650 ORUFI01G20660 ORUFI01G20670 ORUFI01G20690 ORUFI01G20700 ORUFI01G20730 ORUFI01G20770 ORUFI01G20810 ORUFI01G20820 ORUFI01G20860 ORUFI01G20900 ORUFI01G20930 ORUFI01G20940 ORUFI01G20950 ORUFI01G20970 ORUFI01G20990
ORUFI01G21000 ORUFI01G21040 ORUFI01G21060 ORUFI01G21070 ORUFI01G21100 ORUFI01G21110 ORUFI01G21190 ORUFI01G21210 ORUFI01G21300 ORUFI01G21310 ORUFI01G21320 ORUFI01G21330 ORUFI01G21350 ORUFI01G21360 ORUFI01G21370 ORUFI01G21390 ORUFI01G21410 ORUFI01G21420 ORUFI01G21430 ORUFI01G21460 ORUFI01G21470 ORUFI01G21480 ORUFI01G21490 ORUFI01G21520 ORUFI01G21550
ORUFI01G21600 ORUFI01G21620 ORUFI01G21630 ORUFI01G21650 ORUFI01G21660 ORUFI01G21670 ORUFI01G21680 ORUFI01G21780 ORUFI01G21810 ORUFI01G21830 ORUFI01G21860 ORUFI01G21870 ORUFI01G21880 ORUFI01G21890 ORUFI01G21900 ORUFI01G21930 ORUFI01G21940 ORUFI01G21950 ORUFI01G21970 ORUFI01G21990 ORUFI01G22020 ORUFI01G22030 ORUFI01G22040 ORUFI01G22050 ORUFI01G22070
ORUFI01G22080 ORUFI01G22130 ORUFI01G22140 ORUFI01G22150 ORUFI01G22160 ORUFI01G22230 ORUFI01G22290 ORUFI01G22300 ORUFI01G22310 ORUFI01G22330 ORUFI01G22340 ORUFI01G22350 ORUFI01G22360 ORUFI01G22390 ORUFI01G22410 ORUFI01G22450 ORUFI01G22470 ORUFI01G22510 ORUFI01G22540 ORUFI01G22550 ORUFI01G22600 ORUFI01G22620 ORUFI01G22630 ORUFI01G22650 ORUFI01G22660
ORUFI01G22670 ORUFI01G22700 ORUFI01G22720 ORUFI01G22730 ORUFI01G22750 ORUFI01G22780 ORUFI01G22810 ORUFI01G22820 ORUFI01G22830 ORUFI01G22840 ORUFI01G22850 ORUFI01G22860 ORUFI01G22870 ORUFI01G22890 ORUFI01G22900 ORUFI01G22930 ORUFI01G22940 ORUFI01G22950 ORUFI01G22980 ORUFI01G23000 ORUFI01G23070 ORUFI01G23090 ORUFI01G23110 ORUFI01G23160 ORUFI01G23190
ORUFI01G23200 ORUFI01G23240 ORUFI01G23280 ORUFI01G23320 ORUFI01G23340 ORUFI01G23350 ORUFI01G23370 ORUFI01G23380 ORUFI01G23440 ORUFI01G23460 ORUFI01G23480 ORUFI01G23490 ORUFI01G23540 ORUFI01G23640 ORUFI01G23650 ORUFI01G23660 ORUFI01G23670 ORUFI01G23700 ORUFI01G23710 ORUFI01G23730 ORUFI01G23750 ORUFI01G23780 ORUFI01G23790 ORUFI01G23800 ORUFI01G23810
ORUFI01G23820 ORUFI01G23830 ORUFI01G23840 ORUFI01G23850 ORUFI01G23860 ORUFI01G23870 ORUFI01G23880 ORUFI01G23890 ORUFI01G23900 ORUFI01G23910 ORUFI01G23930 ORUFI01G23950 ORUFI01G23960 ORUFI01G23990 ORUFI01G24010 ORUFI01G24020 ORUFI01G24030 ORUFI01G24050 ORUFI01G24090 ORUFI01G24100 ORUFI01G24120 ORUFI01G24160 ORUFI01G24200 ORUFI01G24210 ORUFI01G24250
ORUFI01G24260 ORUFI01G24300 ORUFI01G24340 ORUFI01G24360 ORUFI01G24380 ORUFI01G24430 ORUFI01G24440 ORUFI01G24460 ORUFI01G24470 ORUFI01G24480 ORUFI01G24530 ORUFI01G24540 ORUFI01G24580 ORUFI01G24600 ORUFI01G24610 ORUFI01G24650 ORUFI01G24670 ORUFI01G24690 ORUFI01G24710 ORUFI01G24740 ORUFI01G24760 ORUFI01G24770 ORUFI01G24810 ORUFI01G24860 ORUFI01G24870
ORUFI01G24880 ORUFI01G24890 ORUFI01G24970 ORUFI01G25010 ORUFI01G25020 ORUFI01G25060 ORUFI01G25090 ORUFI01G25100 ORUFI01G25120 ORUFI01G25170 ORUFI01G25180 ORUFI01G25190 ORUFI01G25200 ORUFI01G25220 ORUFI01G25230 ORUFI01G25250 ORUFI01G25280 ORUFI01G25290 ORUFI01G25340 ORUFI01G25350 ORUFI01G25420 ORUFI01G25430 ORUFI01G25440 ORUFI01G25450 ORUFI01G25460
ORUFI01G25480 ORUFI01G25510 ORUFI01G25520 ORUFI01G25530 ORUFI01G25550 ORUFI01G25560 ORUFI01G25570 ORUFI01G25580 ORUFI01G25590 ORUFI01G25600 ORUFI01G25630 ORUFI01G25640 ORUFI01G25710 ORUFI01G25720 ORUFI01G25740 ORUFI01G25770 ORUFI01G25820 ORUFI01G25830 ORUFI01G25840 ORUFI01G25870 ORUFI01G25880 ORUFI01G25940 ORUFI01G25980 ORUFI01G26000 ORUFI01G26010
ORUFI01G26040 ORUFI01G26060 ORUFI01G26070 ORUFI01G26090 ORUFI01G26120 ORUFI01G26130 ORUFI01G26150 ORUFI01G26160 ORUFI01G26170 ORUFI01G26180 ORUFI01G26190 ORUFI01G26210 ORUFI01G26220 ORUFI01G26230 ORUFI01G26270 ORUFI01G26280 ORUFI01G26330 ORUFI01G26340 ORUFI01G26360 ORUFI01G26440 ORUFI01G26450 ORUFI01G26460 ORUFI01G26470 ORUFI01G26490 ORUFI01G26520
ORUFI01G26530 ORUFI01G26540 ORUFI01G26550 ORUFI01G26570 ORUFI01G26580 ORUFI01G26590 ORUFI01G26610 ORUFI01G26630 ORUFI01G26640 ORUFI01G26690 ORUFI01G26720 ORUFI01G26730 ORUFI01G26770 ORUFI01G26780 ORUFI01G26820 ORUFI01G26890 ORUFI01G26910 ORUFI01G26930 ORUFI01G26940 ORUFI01G26980 ORUFI01G27050 ORUFI01G27080 ORUFI01G27100 ORUFI01G27140 ORUFI01G27160
ORUFI01G27170 ORUFI01G27190 ORUFI01G27240 ORUFI01G27250 ORUFI01G27260 ORUFI01G27290 ORUFI01G27300 ORUFI01G27340 ORUFI01G27390 ORUFI01G27430 ORUFI01G27460 ORUFI01G27500 ORUFI01G27520 ORUFI01G27530 ORUFI01G27570 ORUFI01G27580 ORUFI01G27620 ORUFI01G27690 ORUFI01G27720 ORUFI01G27740 ORUFI01G27780 ORUFI01G27790 ORUFI01G27810 ORUFI01G27820 ORUFI01G27840
ORUFI01G27850 ORUFI01G27870 ORUFI01G27880 ORUFI01G27900 ORUFI01G27920 ORUFI01G27940 ORUFI01G27960 ORUFI01G27970 ORUFI01G28020 ORUFI01G28070 ORUFI01G28080 ORUFI01G28100 ORUFI01G28170 ORUFI01G28180 ORUFI01G28210 ORUFI01G28220 ORUFI01G28250 ORUFI01G28260 ORUFI01G28270 ORUFI01G28280 ORUFI01G28290 ORUFI01G28300 ORUFI01G28330 ORUFI01G28340 ORUFI01G28350
ORUFI01G28360 ORUFI01G28370 ORUFI01G28380 ORUFI01G28410 ORUFI01G28440 ORUFI01G28460 ORUFI01G28470 ORUFI01G28480 ORUFI01G28520 ORUFI01G28530 ORUFI01G28570 ORUFI01G28590 ORUFI01G28630 ORUFI01G28640 ORUFI01G28650 ORUFI01G28670 ORUFI01G28680 ORUFI01G28690 ORUFI01G28770 ORUFI01G28810 ORUFI01G28820 ORUFI01G28830 ORUFI01G28930 ORUFI01G29010 ORUFI01G29020
ORUFI01G29030 ORUFI01G29080 ORUFI01G29090 ORUFI01G29100 ORUFI01G29110 ORUFI01G29130 ORUFI01G29150 ORUFI01G29160 ORUFI01G29170 ORUFI01G29190 ORUFI01G29220 ORUFI01G29230 ORUFI01G29260 ORUFI01G29270 ORUFI01G29330 ORUFI01G29340 ORUFI01G29360 ORUFI01G29410 ORUFI01G29460 ORUFI01G29470 ORUFI01G29490 ORUFI01G29520 ORUFI01G29540 ORUFI01G29560 ORUFI01G29570
ORUFI01G29590 ORUFI01G29620 ORUFI01G29630 ORUFI01G29680 ORUFI01G29710 ORUFI01G29730 ORUFI01G29800 ORUFI01G29830 ORUFI01G29840 ORUFI01G29870 ORUFI01G29880 ORUFI01G29900 ORUFI01G29950 ORUFI01G29960 ORUFI01G29970 ORUFI01G30000 ORUFI01G30010 ORUFI01G30020 ORUFI01G30030 ORUFI01G30050 ORUFI01G30090 ORUFI01G30110 ORUFI01G30130 ORUFI01G30140 ORUFI01G30150
ORUFI01G30160 ORUFI01G30180 ORUFI01G30190 ORUFI01G30250 ORUFI01G30270 ORUFI01G30300 ORUFI01G30310 ORUFI01G30330 ORUFI01G30340 ORUFI01G30370 ORUFI01G30380 ORUFI01G30390 ORUFI01G30410 ORUFI01G30420 ORUFI01G30450 ORUFI01G30470 ORUFI01G30480 ORUFI01G30500 ORUFI01G30580 ORUFI01G30590 ORUFI01G30600 ORUFI01G30620 ORUFI01G30670 ORUFI01G30690 ORUFI01G30720
ORUFI01G30780 ORUFI01G30820 ORUFI01G30900 ORUFI01G30950 ORUFI01G31010 ORUFI01G31020 ORUFI01G31040 ORUFI01G31070 ORUFI01G31080 ORUFI01G31090 ORUFI01G31100 ORUFI01G31140 ORUFI01G31200 ORUFI01G31210 ORUFI01G31310 ORUFI01G31320 ORUFI01G31380 ORUFI01G31410 ORUFI01G31430 ORUFI01G31440 ORUFI01G31470 ORUFI01G31490 ORUFI01G31570 ORUFI01G31610 ORUFI01G31650
ORUFI01G31690 ORUFI01G31720 ORUFI01G31770 ORUFI01G31800 ORUFI01G31810 ORUFI01G31840 ORUFI01G31850 ORUFI01G31870 ORUFI01G31910 ORUFI01G31940 ORUFI01G31950 ORUFI01G31990 ORUFI01G32000 ORUFI01G32110 ORUFI01G32120 ORUFI01G32190 ORUFI01G32220 ORUFI01G32230 ORUFI01G32260 ORUFI01G32290 ORUFI01G32320 ORUFI01G32330 ORUFI01G32340 ORUFI01G32350 ORUFI01G32360
ORUFI01G32380 ORUFI01G32390 ORUFI01G32420 ORUFI01G32460 ORUFI01G32510 ORUFI01G32520 ORUFI01G32540 ORUFI01G32560 ORUFI01G32630 ORUFI01G32640 ORUFI01G32660 ORUFI01G32700 ORUFI01G32710 ORUFI01G32760 ORUFI01G32780 ORUFI01G32820 ORUFI01G32830 ORUFI01G32840 ORUFI01G32880 ORUFI01G32900 ORUFI01G32910 ORUFI01G32940 ORUFI01G32950 ORUFI01G32970 ORUFI01G32990
ORUFI01G33020 ORUFI01G33030 ORUFI01G33040 ORUFI01G33050 ORUFI01G33060 ORUFI01G33080 ORUFI01G33090 ORUFI01G33100 ORUFI01G33110 ORUFI01G33140 ORUFI01G33150 ORUFI01G33180 ORUFI01G33260 ORUFI01G33280 ORUFI01G33300 ORUFI01G33330 ORUFI01G33430 ORUFI01G33440 ORUFI01G33460 ORUFI01G33480 ORUFI01G33520 ORUFI01G33540 ORUFI01G33570 ORUFI01G33600 ORUFI01G33620
ORUFI01G33640 ORUFI01G33650 ORUFI01G33710 ORUFI01G33750 ORUFI01G33760 ORUFI01G33820 ORUFI01G33850 ORUFI01G33920 ORUFI01G33930 ORUFI01G34000 ORUFI01G34010 ORUFI01G34030 ORUFI01G34090 ORUFI01G34100 ORUFI01G34110 ORUFI01G34120 ORUFI01G34130 ORUFI01G34140 ORUFI01G34150 ORUFI01G34160 ORUFI01G34170 ORUFI01G34180 ORUFI01G34190 ORUFI01G34200 ORUFI01G34220
ORUFI01G34230 ORUFI01G34240 ORUFI01G34260 ORUFI01G34270 ORUFI01G34280 ORUFI01G34290 ORUFI01G34300 ORUFI01G34320 ORUFI01G34370 ORUFI01G34380 ORUFI01G34390 ORUFI01G34400 ORUFI01G34420 ORUFI01G34450 ORUFI01G34480 ORUFI01G34510 ORUFI01G34520 ORUFI01G34530 ORUFI01G34570 ORUFI01G34610 ORUFI01G34640 ORUFI01G34660 ORUFI01G34690 ORUFI01G34750 ORUFI01G34760
ORUFI01G34830 ORUFI01G34850 ORUFI01G34860 ORUFI01G34870 ORUFI01G34980 ORUFI01G35030 ORUFI01G35040 ORUFI01G35050 ORUFI01G35070 ORUFI01G35080 ORUFI01G35090 ORUFI01G35100 ORUFI01G35120 ORUFI01G35130 ORUFI01G35140 ORUFI01G35190 ORUFI01G35220 ORUFI01G35240 ORUFI01G35250 ORUFI01G35270 ORUFI01G35280 ORUFI01G35290 ORUFI01G35320 ORUFI01G35390 ORUFI01G35400
ORUFI01G35430 ORUFI01G35440 ORUFI01G35450 ORUFI01G35460 ORUFI01G35470 ORUFI01G35490 ORUFI01G35510 ORUFI01G35530 ORUFI01G35540 ORUFI01G35580 ORUFI01G35630 ORUFI01G35660 ORUFI01G35680 ORUFI01G35700 ORUFI01G35730 ORUFI01G35740 ORUFI01G35760 ORUFI01G35790 ORUFI01G35800 ORUFI01G35860 ORUFI01G35870 ORUFI01G35880 ORUFI01G35910 ORUFI01G35920 ORUFI01G35950
ORUFI01G35970 ORUFI01G35990 ORUFI01G36000 ORUFI01G36030 ORUFI01G36040 ORUFI01G36050 ORUFI01G36060 ORUFI01G36080 ORUFI01G36110 ORUFI01G36120 ORUFI01G36130 ORUFI01G36200 ORUFI01G36210 ORUFI01G36220 ORUFI01G36290 ORUFI01G36300 ORUFI01G36330 ORUFI01G36350 ORUFI01G36390 ORUFI01G36430 ORUFI01G36460 ORUFI01G36470 ORUFI01G36480 ORUFI01G36520 ORUFI01G36530
ORUFI01G36560 ORUFI01G36570 ORUFI01G36590 ORUFI01G36630 ORUFI01G36650 ORUFI01G36670 ORUFI01G36720 ORUFI01G36790 ORUFI01G36800 ORUFI01G36850 ORUFI01G36900 ORUFI01G36910 ORUFI01G36930 ORUFI01G36960 ORUFI01G36970 ORUFI01G37020 ORUFI01G37050 ORUFI01G37110 ORUFI01G37120 ORUFI01G37160 ORUFI01G37240 ORUFI01G37250 ORUFI01G37270 ORUFI01G37290 ORUFI01G37340
ORUFI01G37380 ORUFI01G37420 ORUFI01G37430 ORUFI01G37450 ORUFI01G37500 ORUFI01G37510 ORUFI01G37520 ORUFI01G37530 ORUFI01G37540 ORUFI01G37590 ORUFI01G37630 ORUFI01G37640 ORUFI01G37650 ORUFI01G37660 ORUFI01G37670 ORUFI01G37680 ORUFI01G37710 ORUFI01G37730 ORUFI01G37740 ORUFI01G37750 ORUFI01G37800 ORUFI01G37810 ORUFI01G37830 ORUFI01G37850 ORUFI01G37900
ORUFI01G37920 ORUFI01G37930 ORUFI01G37960 ORUFI01G37980 ORUFI01G38000 ORUFI01G38040 ORUFI01G38070 ORUFI01G38100 ORUFI01G38110 ORUFI01G38130 ORUFI01G38140 ORUFI01G38150 ORUFI01G38170 ORUFI01G38210 ORUFI01G38220 ORUFI01G38230 ORUFI01G38250 ORUFI01G38260 ORUFI01G38270 ORUFI01G38280 ORUFI01G38300 ORUFI01G38310 ORUFI01G38320 ORUFI01G38330 ORUFI01G38340
ORUFI01G38350 ORUFI01G38380 ORUFI01G38420 ORUFI01G38430 ORUFI01G38440 ORUFI01G38450 ORUFI01G38480 ORUFI01G38530 ORUFI01G38600 ORUFI01G38620 ORUFI01G38640 ORUFI01G38680 ORUFI01G38700 ORUFI01G38710 ORUFI01G38720 ORUFI01G38770 ORUFI01G38810 ORUFI01G38820 ORUFI01G38850 ORUFI01G38890 ORUFI01G38900 ORUFI01G38970 ORUFI01G39000 ORUFI01G39080 ORUFI01G39110
ORUFI01G39130 ORUFI01G39160 ORUFI01G39170 ORUFI01G39180 ORUFI01G39190 ORUFI01G39240 ORUFI01G39260 ORUFI01G39290 ORUFI01G39310 ORUFI01G39340 ORUFI01G39350 ORUFI01G39370 ORUFI01G39380 ORUFI01G39440 ORUFI01G39450 ORUFI01G39460 ORUFI01G39530 ORUFI01G39540 ORUFI01G39570 ORUFI01G39650 ORUFI01G39660 ORUFI01G39670 ORUFI01G39700 ORUFI01G39710 ORUFI01G39750
ORUFI01G39770 ORUFI01G39780 ORUFI01G39790 ORUFI01G39810 ORUFI01G39820 ORUFI01G39850 ORUFI01G39910 ORUFI01G39930 ORUFI01G39950 ORUFI01G39980 ORUFI01G39990 ORUFI01G40040 ORUFI01G40050 ORUFI01G40080 ORUFI01G40090 ORUFI01G40110 ORUFI01G40160 ORUFI01G40170 ORUFI01G40210 ORUFI01G40230 ORUFI01G40240 ORUFI01G40270 ORUFI01G40290 ORUFI01G40300 ORUFI01G40320

Regulon: ORUFI01G08530 targets
